Coenzyme F420 biosynthesis in Nocardia terrae

Class: Cofactor biosynthesis. Proteins placed by automatic annotation (unreviewed entries).

Member: 2-phospho-L-lactate transferase (EC 2.7.8.28). Genes: fbiA (GPX89_32985, A0A7K1V6B9)
  enolpyruvoyl-2-diphospho-5'-guanosine + 7,8-didemethyl-8-hydroxy-5-deazariboflavin = dehydro coenzyme F420-0 + GMP + H(+) [RHEA:27510]
Member: phosphoenolpyruvate guanylyltransferase (EC 2.7.7.105). Genes: cofC (GPX89_04400, A0A7K1UQ57)
  phosphoenolpyruvate + GTP + H(+) = enolpyruvoyl-2-diphospho-5'-guanosine + diphosphate [RHEA:30519]
Member: coenzyme F420-1:gamma-L-glutamate ligase (EC 6.3.2.34); coenzyme F420-0:L-glutamate ligase (EC 6.3.2.31); dehydro coenzyme F420 reductase (EC 1.3.8.17). Genes: fbiB (GPX89_32990, A0A7K1V5W3)
  oxidized coenzyme F420-1 + GTP + L-glutamate = oxidized coenzyme F420-2 + GDP + phosphate + H(+) [RHEA:30523]
  oxidized coenzyme F420-0 + GTP + L-glutamate = oxidized coenzyme F420-1 + GDP + phosphate + H(+) [RHEA:30555]
  oxidized coenzyme F420-0 + FMN + H(+) = dehydro coenzyme F420-0 + FMNH2 [RHEA:60360]
